SHC-mediated cascade:FGFR2

Organism: Rattus norvegicus
Source: Reactome R-RNO-5654699

Inferred computationally, by protein orthology, from the curated human pathway; names of forms and residue numbers follow that pathway's proteins.

References, PMID: 7559490, 15863030, 9480847, 9045692, 8264585, 18840094

Parent pathway: Downstream signaling of activated FGFR2

Steps in order:

(1) Activated FGFR2 binds SHC1
Equation: Activated FGFR2 [plasma membrane] + SHC1-3 [cytosol] => Activated FGFR2:SHC1 [plasma membrane]
Where:
  Activated FGFR2 = any of Activated FGFR2b homodimer bound to FGF, Activated FGFR2c homodimer bound to FGF
  Activated FGFR2b homodimer bound to FGF = any of Activated FGFR2b long homodimer, Activated FGFR2b short homodimer bound to FGF
  Activated FGFR2b long homodimer = complex of 2 FGFR2b-binding FGFs, HS, 2 p-8Y-FGFR2-3 (Fgfr2)
  FGFR2b-binding FGFs = any of FGF1, FGF3, FGF7, FGF10, FGF22
  HS = heparan sulfate
  p-8Y-FGFR2-3 (Fgfr2): with O4'-phospho-L-tyrosine at 467, O4'-phospho-L-tyrosine at 587, O4'-phospho-L-tyrosine at 589, O4'-phospho-L-tyrosine at 657, O4'-phospho-L-tyrosine at 658, O4'-phospho-L-tyrosine at 734, O4'-phospho-L-tyrosine at 770, O4'-phospho-L-tyrosine at 780
  Activated FGFR2b short homodimer bound to FGF = complex of 2 phospho-Phosphorylated Fibroblast growth factor receptor 2b short (Fgfr2), 2 FGFR2b-binding FGFs, HS
  phospho-Phosphorylated Fibroblast growth factor receptor 2b short (Fgfr2): with O4'-phospho-L-tyrosine at 465, O4'-phospho-L-tyrosine at 585, O4'-phospho-L-tyrosine at 587, O4'-phospho-L-tyrosine at 655, O4'-phospho-L-tyrosine at 656, O4'-phospho-L-tyrosine at 732, O4'-phospho-L-tyrosine at 768, O4'-phospho-L-tyrosine at 777
  Activated FGFR2c homodimer bound to FGF = any of Activated FGFR2c long homodimer, Activated FGFR2c short homodimer bound to FGF
  Activated FGFR2c long homodimer = complex of 2 p-8Y-FGFR2c long (Fgfr2), HS, 2 FGFR2c-binding FGFs
  p-8Y-FGFR2c long (Fgfr2): with O4'-phospho-L-tyrosine at 466, O4'-phospho-L-tyrosine at 586, O4'-phospho-L-tyrosine at 588, O4'-phospho-L-tyrosine at 656, O4'-phospho-L-tyrosine at 657, O4'-phospho-L-tyrosine at 733, O4'-phospho-L-tyrosine at 769, O4'-phospho-L-tyrosine at 779
  FGFR2c-binding FGFs = any of FGF1, FGF2(143-288) (Fgf2), FGF4, FGF5-1, FGF6, FGF8-1, FGF9, FGF16, FGF17-1, FGF18, FGF20, GalNAc-T178-FGF23(25-251)
  GalNAc-T178-FGF23(25-251): with O-(N-acetylamino)galactosyl-L-threonine at 178
  Activated FGFR2c short homodimer bound to FGF = complex of 2 p-8Y-FGFR2-5 (Fgfr2), HS, 2 FGFR2c-binding FGFs
  p-8Y-FGFR2-5 (Fgfr2): with O4'-phospho-L-tyrosine at 464, O4'-phospho-L-tyrosine at 584, O4'-phospho-L-tyrosine at 586, O4'-phospho-L-tyrosine at 654, O4'-phospho-L-tyrosine at 655, O4'-phospho-L-tyrosine at 731, O4'-phospho-L-tyrosine at 767, O4'-phospho-L-tyrosine at 777
  Activated FGFR2:SHC1 = complex of Activated FGFR2, SHC1-3
References, PMID: 7559490, 9480847, 9045692, 18840094
Follows, from another pathway: Autocatalytic phosphorylation of FGFR2b (in FGFR2b ligand binding and activation); Autocatalytic phosphorylation of FGFR2c (in FGFR2c ligand binding and activation)
Leads to: step 2

(2) Activated FGFR2 phosphorylates SHC1
Equation: 3 ATP [cytosol] + Activated FGFR2:SHC1 [plasma membrane] => Activated FGFR2:pY-SHC1 [plasma membrane] + 3 ADP [cytosol]
Catalyst: Activated FGFR2:SHC1 [plasma membrane], protein tyrosine kinase activity (EC 2.7.10.2)
Where:
  Activated FGFR2:pY-SHC1 = complex of phospho-Shc1(156-583) {O4'-phospho-L-tyrosine at 194, O4'-phospho-L-tyrosine at 195, O4'-phospho-L-tyrosine at 272}, Activated FGFR2
References, PMID: 7559490, 9045692, 8264585, 18840094
Leads to: step 3

(3) Activated FGFR2:p-SHC1 binds GRB2:SOS1
Equation: GRB2-1:SOS1 [cytosol] + Activated FGFR2:pY-SHC1 [plasma membrane] => Activated FGFR2:pY-SHC1:GRB2:SOS1 [plasma membrane]
Where:
  GRB2-1:SOS1 = complex of GRB2-1, SOS1
  Activated FGFR2:pY-SHC1:GRB2:SOS1 = complex of GRB2-1:SOS1, Activated FGFR2:pY-SHC1
References, PMID: 7559490, 9480847, 9045692
Leads to: step 4
Leads on, in another pathway, to: RAS GEFs promote RAS nucleotide exchange (in RAF/MAP kinase cascade)

(4) Activated FGFR2:p-SHC1:GRB2:SOS1 activates RAS nucleotide exchange
Equation: GTP [cytosol] + p21 RAS:GDP [plasma membrane] => GDP [cytosol] + p21 RAS:GTP [plasma membrane]
Catalyst: Activated FGFR2:pY-SHC1:GRB2:SOS1 [plasma membrane], guanyl-nucleotide exchange factor activity
Where:
  p21 RAS:GDP = complex of GDP, mature p21 RAS
  mature p21 RAS = any of S-Farn-Me-PalmS KRAS4A (Kras), S-Farn-Me PalmS NRAS (Nras), S-Farn-Me-2xPalmS HRAS (Hras), S-Farn-Me KRAS4B (Kras)
  S-Farn-Me-PalmS KRAS4A (Kras): with S-farnesyl-L-cysteine methyl ester at 186, S-palmitoyl-L-cysteine at 180
  S-Farn-Me PalmS NRAS (Nras): with S-farnesyl-L-cysteine methyl ester at 186, S-palmitoyl-L-cysteine at 181
  S-Farn-Me-2xPalmS HRAS (Hras): with S-farnesyl-L-cysteine methyl ester at 186, S-palmitoyl-L-cysteine at 181, S-palmitoyl-L-cysteine at 184
  S-Farn-Me KRAS4B (Kras): with S-farnesyl-L-cysteine methyl ester at 185
  p21 RAS:GTP = complex of GTP, mature p21 RAS
References, PMID: 8493579

Participating genes (23): Fgf1, Fgf10, Fgf16, Fgf17, Fgf18, Fgf2, Fgf20, Fgf22, Fgf23, Fgf3, Fgf4, Fgf5, Fgf6, Fgf7, Fgf8, Fgf9, Fgfr2, Grb2, Hras, Kras, Nras, Shc1, Sos1